Organism: Agromyces aureus. Proteins placed by automatic annotation (unreviewed entries).

Member: glycerol-3-phosphate dehydrogenase [NAD(P)(+)] (EC 1.1.1.94); glycerol-3-phosphate dehydrogenase (NAD(+)) (EC 1.1.1.8). Genes: gpsA (ATC03_08265, A0A191WEQ4)
  sn-glycerol 3-phosphate + NAD(+) = dihydroxyacetone phosphate + NADH + H(+) [RHEA:11092]
  sn-glycerol 3-phosphate + NADP(+) = dihydroxyacetone phosphate + NADPH + H(+) [RHEA:11096]

Pathway: glycerophospholipid metabolism (membrane lipid metabolism) in Agromyces aureus.
